# Valine, leucine and isoleucine degradation - Cyanothece sp. PCC 7425
KEGG pathway cyn00280
Organism: Cyanothece sp. PCC 7425 (Prokaryotes > Bacteria > Cyanobacteriota > Cyanothece)
Derived from the reference map by orthology, which does not show that the pathway is active here.
Class: Metabolism > Amino acid metabolism

Reactions:
  L-Leucine <=> 4-Methyl-2-oxopentanoate. L-Leucine + 2-Oxoglutarate <=> 4-Methyl-2-oxopentanoate + L-Glutamate (R01090, EC 2.6.1.42). Catalysed by branched-chain amino acid aminotransferase: Cyan7425_2033, Cyan7425_2488.
  Enzyme N6-(dihydrolipoyl)lysine => Enzyme N6-(lipoyl)lysine. Enzyme N6-(dihydrolipoyl)lysine + NAD+ <=> Enzyme N6-(lipoyl)lysine + NADH + H+ (R07618, EC 1.8.1.4). Catalysed by dihydrolipoyl dehydrogenase: Cyan7425_5041.
  2-Methylacetoacetyl-CoA => Propanoyl-CoA + Acetyl-CoA. Propanoyl-CoA + Acetyl-CoA <=> CoA + 2-Methylacetoacetyl-CoA (R00927, EC 2.3.1.16). Catalysed by acetyl-CoA acyltransferase: Cyan7425_3064.
  Acetyl-CoA <=> Acetoacetyl-CoA. 2 Acetyl-CoA <=> CoA + Acetoacetyl-CoA (R00238, EC 2.3.1.16, 2.3.1.9). Catalysed by acetyl-CoA C-acetyltransferase: Cyan7425_4054; acetyl-CoA acyltransferase: Cyan7425_3064.
  Methylmalonate => (R)-Methylmalonyl-CoA. Methylmalonate + CoA + ATP <=> (R)-Methylmalonyl-CoA + AMP + Diphosphate (R03383, EC 6.2.1.-). Catalysed by malonyl-CoA/methylmalonyl-CoA synthetase: Cyan7425_1330.
  L-Valine <=> 3-Methyl-2-oxobutanoic acid. L-Valine + 2-Oxoglutarate <=> 3-Methyl-2-oxobutanoic acid + L-Glutamate (R01214, EC 2.6.1.42). Catalysed by branched-chain amino acid aminotransferase: Cyan7425_2033, Cyan7425_2488.
  L-Isoleucine <=> (S)-3-Methyl-2-oxopentanoic acid. L-Isoleucine + 2-Oxoglutarate <=> (S)-3-Methyl-2-oxopentanoic acid + L-Glutamate (R02199, EC 2.6.1.42). Catalysed by branched-chain amino acid aminotransferase: Cyan7425_2033, Cyan7425_2488.
  L-3-Aminoisobutanoate <=> (S)-Methylmalonate semialdehyde. L-Alanine + (S)-Methylmalonate semialdehyde <=> Pyruvate + L-3-Aminoisobutanoate (R04187, EC 2.6.1.18). Catalysed by beta-alanine--pyruvate transaminase: Cyan7425_3898.
